MapMan bin: Protein homeostasis > ubiquitin-proteasome system > ubiquitin-fold protein deconjugation > UFM deconjugation > UFM1-specific protease
Species: Davidia involucrata
Database: MapMan bin assignment (PLAZA 5.0)
Identifier: 19.2.3.4.1
Parent bin: Protein homeostasis > ubiquitin-proteasome system > ubiquitin-fold protein deconjugation > UFM deconjugation

Genes assigned to this bin (2):
- Dinv11120
- Dinv12561
